Polypeptide chain elongation in Momordica charantia

Class: Protein biosynthesis. Proteins placed by automatic annotation (unreviewed entries).

Other members. Genes: LOC111020094 (A0A6J1DHG1), LOC111024058 (A0A6J1DSR9), LOC111023343 (A0A6J1DTI0)
